CDP-diacylglycerol biosynthesis in Ferrimonas marina

Class: Phospholipid metabolism. Proteins placed by automatic annotation (unreviewed entries).

Sub-pathway: CDP-diacylglycerol from sn-glycerol 3-phosphate
Step 1 of 3: glycerol-3-phosphate 1-O-acyltransferase (EC 2.3.1.15). Genes: plsB (SAMN02745129_3664, A0A1M5XSL9)
  sn-glycerol 3-phosphate + an acyl-CoA = a 1-acyl-sn-glycero-3-phosphate + CoA [RHEA:15325]
Step 2 of 3: 1-acylglycerol-3-phosphate O-acyltransferase (EC 2.3.1.51). Genes: SAMN02745129_3243 (A0A1M5X5X0)
  a 1-acyl-sn-glycero-3-phosphate + an acyl-CoA = a 1,2-diacyl-sn-glycero-3-phosphate + CoA [RHEA:19709]
Step 3 of 3: phosphatidate cytidylyltransferase (EC 2.7.7.41). Genes: SAMN02745129_4185 (A0A1M5YFC8)
  a 1,2-diacyl-sn-glycero-3-phosphate + CTP + H(+) = a CDP-1,2-diacyl-sn-glycerol + diphosphate [RHEA:16229]
